Phenylalanine metabolism in Fructobacillus tropaeoli F214 1
Subsystem of AGORA2 Fructobacillus tropaeoli F214 1, a genome-scale metabolic model of Fructobacillus tropaeoli F214 1, version 2.01. It holds 5 reactions and 6 genes.

reaction | equation | compartment | EC | gene rule | PMID
3-deoxy-D-arabino-heptulosonate 7-phosphate synthetase | D-Erythrose 4-phosphate + Water + Phosphoenolpyruvate => 2-Dehydro-3-deoxy-D-arabino-heptonate 7-phosphate + hydrogenphosphate | cytosol | 4.1.2.15 | unknown genes and AOQ32_RS00885 | -
3-dehydroquinate dehydratase, irreversible | 3-Dehydroquinate => 3-Dehydroshikimate + Water | cytosol | 4.2.1.10 | AOQ32_RS02140 or AOQ32_RS03830 | -
shikimate dehydrogenase | 3-Dehydroshikimate + proton + Nicotinamide adenine dinucleotide phosphate - reduced <=> Nicotinamide adenine dinucleotide phosphate + Shikimate | cytosol | 1.1.1.25 | AOQ32_RS03825 | -
3-phosphoshikimate 1-carboxyvinyltransferase | Phosphoenolpyruvate + Shikimate 5-phosphate <=> 5-O-(1-Carboxyvinyl)-3-phosphoshikimate + hydrogenphosphate | cytosol | 2.5.1.19 | AOQ32_RS03845 | -
chorismate synthase | 5-O-(1-Carboxyvinyl)-3-phosphoshikimate => chorismate + hydrogenphosphate | cytosol | 4.2.3.5 | AOQ32_RS03840 | -